Pathway: Ribosome - Tannerella forsythia
KEGG pathway tfo03010
Organism: Tannerella forsythia (Prokaryotes > Bacteria > Bacteroidota > Tannerella)
The steps and any description are KEGG's general ones. This genome's genes are matched to them by orthology.
Class: Genetic Information Processing > Translation

Genes
- rrsA (BFO_0641): 16S ribosomal RNA [K01977]
- rrsB (BFO_3321): 16S ribosomal RNA [K01977]
- rrlA (BFO_0637): 23S ribosomal RNA [K01980]
- rrlB (BFO_3317): 23S ribosomal RNA [K01980]
- rrfA (BFO_0636): 5S ribosomal RNA [K01985]
- rrfB (BFO_3316): 5S ribosomal RNA [K01985]
- rpsA (BFO_1780): 30S ribosomal protein S1 [K02945]
- rpsB (BFO_2096): ribosomal protein S2 [K02967]
- rpsC (BFO_1552): ribosomal protein S3 [K02982]
- rpsD (BFO_1572): ribosomal protein S4 [K02986]
- rpsE (BFO_1563): ribosomal protein S5 [K02988]
- rpsF (BFO_3360): ribosomal protein S6 [K02990]
- rpsG (BFO_1542): ribosomal protein S7 [K02992]
- rpsH (BFO_1560): ribosomal protein S8 [K02994]
- rpsI (BFO_2095): ribosomal protein S9 [K02996]
- rpsJ (BFO_1544): ribosomal protein S10 [K02946]
- rpsK (BFO_1571): 30S ribosomal protein S11 [K02948]
- rpsL (BFO_1541): ribosomal protein S12 [K02950]
- rpsM (BFO_1570): 30S ribosomal protein S13 [K02952]
- rpsN (BFO_1559): ribosomal protein S14p/S29e [K02954]
- rpsO (BFO_1786): ribosomal protein S15 [K02956]
- rpsP (BFO_1728): ribosomal protein S16 [K02959]
- rpsQ (BFO_1555): 30S ribosomal protein S17 [K02961]
- rpsR (BFO_3361): ribosomal protein S18 [K02963]
- rpsS (BFO_1550): ribosomal protein S19 [K02965]
- rpsT (BFO_1712): 30S ribosomal protein S20 [K02968]
- rpsU (BFO_1934): ribosomal protein S21 [K02970]
- rplA (BFO_1944): ribosomal protein L1 [K02863]
- rplB (BFO_1548): ribosomal protein L2 [K02886]
- rplC (BFO_1545): 50S ribosomal protein L3 [K02906]
- rplD (BFO_1546): 50S ribosomal protein L4 [K02926]
- rplE (BFO_1558): ribosomal protein L5 [K02931]
- rplF (BFO_1561): ribosomal protein L6 [K02933]
- rplI (BFO_3362): ribosomal protein L9 [K02939]
- rplJ (BFO_1945): ribosomal protein L10 [K02864]
- BFO_1943: Ribosomal protein L11, RNA binding domain protein [K02867]
- rplL (BFO_1946): ribosomal protein L7/L12 [K02935]
- rplM (BFO_2094): ribosomal protein L13 [K02871]
- rplN (BFO_1556): ribosomal protein L14 [K02874]
- rplO (BFO_1565): ribosomal protein L15 [K02876]
- rplP (BFO_1553): ribosomal protein L16 [K02878]
- rplQ (BFO_1574): ribosomal protein L17 [K02879]
- rplR (BFO_1562): ribosomal protein L18 [K02881]
- rplS (BFO_0003): ribosomal protein L19 [K02884]
- rplT (BFO_2538): ribosomal protein L20 [K02887]
- rplU (BFO_1883): ribosomal protein L21 [K02888]
- rplV (BFO_1551): 50S ribosomal protein L22 [K02890]
- rplW (BFO_1547): ribosomal protein L23 [K02892]
- rplX (BFO_1557): ribosomal protein L24 [K02895]
- BFO_3087: ribosomal protein L25, Ctc-form [K02897]
- rpmA (BFO_1884): ribosomal protein L27 [K02899]
- rpmB (BFO_0287): ribosomal protein L28 [K02902]
- rpmC (BFO_1554): ribosomal protein L29 [K02904]
- rpmD (BFO_1564): ribosomal protein L30 [K02907]
- rpmE (BFO_3328): ribosomal protein L31 [K02909]
- rpmF (BFO_0486): ribosomal protein L32 [K02911]
- rpmG (BFO_0286): ribosomal protein L33 [K02913]
- rpmH (BFO_3287): ribosomal protein L34 [K02914]
- rpmI (BFO_2539): ribosomal protein L35 [K02916]
- rpmJ (BFO_1569): ribosomal protein L36 [K02919]
